Organism: Motilibacter rhizosphaerae. Proteins placed by automatic annotation (unreviewed entries).

Sub-pathway: (S)-dihydroorotate from bicarbonate
Step 1 of 3: carbamoyl-phosphate synthase (glutamine-hydrolyzing) (EC 6.3.5.5); glutaminase (EC 3.5.1.2). Genes: carA (EV189_1161, A0A4Q7NRK8)
  hydrogencarbonate + L-glutamine + 2 ATP + H2O = carbamoyl phosphate + L-glutamate + 2 ADP + phosphate + 2 H(+) [RHEA:18633]
  L-glutamine + H2O = L-glutamate + NH4(+) [RHEA:15889]
Step 1 of 3: carbamoyl-phosphate synthase (glutamine-hydrolyzing) (EC 6.3.5.5); carbamoyl-phosphate synthase (ammonia) (EC 6.3.4.16). Genes: carB (EV189_1160, A0A4Q7NQR6)
  hydrogencarbonate + L-glutamine + 2 ATP + H2O = carbamoyl phosphate + L-glutamate + 2 ADP + phosphate + 2 H(+) [RHEA:18633]
  hydrogencarbonate + NH4(+) + 2 ATP = carbamoyl phosphate + 2 ADP + phosphate + 2 H(+) [RHEA:18029]
Step 2 of 3: aspartate carbamoyltransferase (EC 2.1.3.2). Genes: pyrB (EV189_1164, A0A4Q7NQV0)
  carbamoyl phosphate + L-aspartate = N-carbamoyl-L-aspartate + phosphate + H(+) [RHEA:20013]
Step 3 of 3: dihydroorotase (EC 3.5.2.3). Genes: pyrC (EV189_1163, A0A4Q7NRD6)
  (S)-dihydroorotate + H2O = N-carbamoyl-L-aspartate + H(+) [RHEA:24296]

Sub-pathway: UMP from orotate
Step 1 of 2: orotate phosphoribosyltransferase (EC 2.4.2.10). Genes: pyrE (EV189_0179, A0A4V2F4Y6)
  orotidine 5'-phosphate + diphosphate = orotate + 5-phospho-alpha-D-ribose 1-diphosphate [RHEA:10380]
Step 2 of 2: orotidine-5'-phosphate decarboxylase (EC 4.1.1.23). Genes: pyrF (EV189_1157, A0A4Q7NR73)
  orotidine 5'-phosphate + H(+) = UMP + CO2 [RHEA:11596]

Not placed at a step:
Member. Genes: pyrD (EV189_1158, A0A4Q7NR06)
  (S)-dihydroorotate + A = orotate + AH2 [RHEA:18073]

Pathway: UMP biosynthesis via de novo pathway (pyrimidine metabolism) in Motilibacter rhizosphaerae.
